Phosphatidylethanolamine biosynthesis in Hevea brasiliensis

Class: Phospholipid metabolism. Proteins placed by automatic annotation (unreviewed entries).

Sub-pathway: phosphatidylethanolamine from CDP-diacylglycerol
Step 1 of 2: CDP-diacylglycerol--serine O-phosphatidyltransferase (EC 2.7.8.8). Genes: GH714_018263 (A0A6A6MB68), GH714_041143 (A0A6A6MZE6)
  a CDP-1,2-diacyl-sn-glycerol + L-serine = a 1,2-diacyl-sn-glycero-3-phospho-L-serine + CMP + H(+) [RHEA:16913]
Step 2 of 2: phosphatidylserine decarboxylase (EC 4.1.1.65). Genes: PSD2 (GH714_005601, A0A6A6KXZ1)
  a 1,2-diacyl-sn-glycero-3-phospho-L-serine + H(+) = a 1,2-diacyl-sn-glycero-3-phosphoethanolamine + CO2 [RHEA:20828]

Sub-pathway: phosphatidylethanolamine from ethanolamine
Step 2 of 3: ethanolamine-phosphate cytidylyltransferase (EC 2.7.7.14). Genes: GH714_003907 (A0A6A6KGK5), GH714_019484 (A0A6A6M1R1)
  phosphoethanolamine + CTP + H(+) = CDP-ethanolamine + diphosphate [RHEA:24592]

Not placed at a step:
Other members. Genes: GH714_030431 (A0A6A6LFL9), GH714_026556 (A0A6A6MRA2)
